L-methionine biosynthesis via de novo pathway in Pedobacter heparinus DSM 2366

Class: Amino-acid biosynthesis. Proteins placed by automatic annotation (unreviewed entries).

Sub-pathway: L-homocysteine from O-succinyl-L-homoserine
Step 1 of 1. Genes: metZ (Phep_1425, C6XT78)
  O-succinyl-L-homoserine + hydrogen sulfide = L-homocysteine + succinate [RHEA:27826]

Sub-pathway: L-homoserine from L-aspartate
Step 1 of 3: aspartate kinase (EC 2.7.2.4). Genes: Phep_2333 (C6XYQ5), Phep_2925 (C6Y1Y1)
  L-aspartate + ATP = 4-phospho-L-aspartate + ADP [RHEA:23776]
Step 1 of 3: aspartate kinase (EC 2.7.2.4); homoserine dehydrogenase (EC 1.1.1.3). Genes: Phep_3804 (C6XUY7)
  L-aspartate + ATP = 4-phospho-L-aspartate + ADP [RHEA:23776]
  L-homoserine + NAD(+) = L-aspartate 4-semialdehyde + NADH + H(+) [RHEA:15757]
  L-homoserine + NADP(+) = L-aspartate 4-semialdehyde + NADPH + H(+) [RHEA:15761]
Step 2 of 3: aspartate-semialdehyde dehydrogenase (EC 1.2.1.11). Genes: asd (Phep_3654, C6XU52)
  L-aspartate 4-semialdehyde + phosphate + NADP(+) = 4-phospho-L-aspartate + NADPH + H(+) [RHEA:24284]
Step 3 of 3: homoserine dehydrogenase (EC 1.1.1.3). Genes: Phep_1873 (C6XW02)
  L-homoserine + NADP(+) = L-aspartate 4-semialdehyde + NADPH + H(+) [RHEA:15761]

Sub-pathway: L-methionine from L-homocysteine (MetE route)
Step 1 of 1: 5-methyltetrahydropteroyltriglutamate--homocysteine S-methyltransferase (EC 2.1.1.14). Genes: metE (Phep_3138, C6Y3A9)
  5-methyltetrahydropteroyltri-L-glutamate + L-homocysteine = tetrahydropteroyltri-L-glutamate + L-methionine [RHEA:21196]

Sub-pathway: L-methionine from L-homocysteine (MetH route)
Step 1 of 1: methionine synthase (EC 2.1.1.13). Genes: Phep_3799 (C6XUY2)
  (6S)-5-methyl-5,6,7,8-tetrahydrofolate + L-homocysteine = (6S)-5,6,7,8-tetrahydrofolate + L-methionine [RHEA:11172]

Sub-pathway: O-acetyl-L-homoserine from L-homoserine
Step 1 of 1: homoserine O-acetyltransferase (EC 2.3.1.31). Genes: metXA (Phep_1874, C6XW03), metAA (Phep_3162, C6Y3D2)
  L-homoserine + acetyl-CoA = O-acetyl-L-homoserine + CoA [RHEA:13701]
